A KEGG organism pathway
Organism: Marivirga harenae (Prokaryotes > Bacteria > Bacteroidota > Marivirga)
Genes are placed on KEGG's reference pathway by orthology. The organism may not use every step.

Reactions
- L-Tyrosine => L-Tyrosyl-tRNA(Tyr). ATP + L-Tyrosine + tRNA(Tyr) <=> AMP + Diphosphate + L-Tyrosyl-tRNA(Tyr) (R02918, EC 6.1.1.1). Catalysed by tyrosyl-tRNA synthetase: tyrS (Q3Y49_14295).
- L-Alanine => L-Alanyl-tRNA. ATP + L-Alanine + tRNA(Ala) <=> AMP + Diphosphate + L-Alanyl-tRNA (R03038, EC 6.1.1.7). Catalysed by alanyl-tRNA synthetase: alaS (Q3Y49_02905).
- L-Arginine => L-Arginyl-tRNA(Arg). ATP + L-Arginine + tRNA(Arg) <=> AMP + Diphosphate + L-Arginyl-tRNA(Arg) (R03646, EC 6.1.1.19). Catalysed by arginyl-tRNA synthetase: argS (Q3Y49_01860).
- L-Asparagine => L-Asparaginyl-tRNA(Asn). ATP + L-Asparagine + tRNA(Asn) <=> AMP + Diphosphate + L-Asparaginyl-tRNA(Asn) (R03648, EC 6.1.1.22). Catalysed by asparaginyl-tRNA synthetase: asnS (Q3Y49_17660).
- L-Asparaginyl-tRNA(Asn) => L-Aspartyl-tRNA(Asn). L-Asparaginyl-tRNA(Asn) + L-Glutamate + Orthophosphate + ADP <=> L-Aspartyl-tRNA(Asn) + L-Glutamine + ATP + H2O (R04212, EC 6.3.5.6). Catalysed by aspartyl-tRNA(Asn)/glutamyl-tRNA(Gln) amidotransferase subunit A: gatA (Q3Y49_09685); aspartyl-tRNA(Asn)/glutamyl-tRNA(Gln) amidotransferase subunit B: gatB (Q3Y49_02900); aspartyl-tRNA(Asn)/glutamyl-tRNA(Gln) amidotransferase subunit C: gatC (Q3Y49_11655).
- L-Cysteine => L-Cysteinyl-tRNA(Cys). ATP + L-Cysteine + tRNA(Cys) <=> AMP + Diphosphate + L-Cysteinyl-tRNA(Cys) (R03650, EC 6.1.1.16). Catalysed by cysteinyl-tRNA synthetase: cysS (Q3Y49_05960).
- L-Glutamine => Glutaminyl-tRNA. ATP + L-Glutamine + tRNA(Gln) <=> AMP + Diphosphate + Glutaminyl-tRNA (R03652, EC 6.1.1.18). Catalysed by glutaminyl-tRNA synthetase: Q3Y49_14375.
- Glutaminyl-tRNA => L-Glutamyl-tRNA(Gln). Glutaminyl-tRNA + L-Glutamate + Orthophosphate + ADP <=> L-Glutamyl-tRNA(Gln) + L-Glutamine + ATP + H2O (R03905, EC 6.3.5.7). Catalysed by aspartyl-tRNA(Asn)/glutamyl-tRNA(Gln) amidotransferase subunit A: gatA; aspartyl-tRNA(Asn)/glutamyl-tRNA(Gln) amidotransferase subunit B: gatB; aspartyl-tRNA(Asn)/glutamyl-tRNA(Gln) amidotransferase subunit C: gatC.
- Glycine => Glycyl-tRNA(Gly). ATP + Glycine + tRNA(Gly) <=> AMP + Diphosphate + Glycyl-tRNA(Gly) (R03654, EC 6.1.1.14). Catalysed by glycyl-tRNA synthetase: Q3Y49_06440.
- L-Histidine => L-Histidyl-tRNA(His). ATP + L-Histidine + tRNA(His) <=> AMP + Diphosphate + L-Histidyl-tRNA(His) (R03655, EC 6.1.1.21). Catalysed by histidyl-tRNA synthetase: hisS (Q3Y49_01605).
- L-Isoleucine => L-Isoleucyl-tRNA(Ile). ATP + L-Isoleucine + tRNA(Ile) <=> AMP + Diphosphate + L-Isoleucyl-tRNA(Ile) (R03656, EC 6.1.1.5). Catalysed by isoleucyl-tRNA synthetase: ileS (Q3Y49_04195).
- L-Leucine => L-Leucyl-tRNA. ATP + L-Leucine + tRNA(Leu) <=> AMP + Diphosphate + L-Leucyl-tRNA (R03657, EC 6.1.1.4). Catalysed by leucyl-tRNA synthetase: leuS (Q3Y49_00740).
- L-Lysine => L-Lysyl-tRNA. ATP + L-Lysine + tRNA(Lys) <=> AMP + Diphosphate + L-Lysyl-tRNA (R03658, EC 6.1.1.6). Catalysed by lysyl-tRNA synthetase, class II: lysS (Q3Y49_01225).
- L-Methionine => L-Methionyl-tRNA. ATP + L-Methionine + tRNA(Met) <=> AMP + Diphosphate + L-Methionyl-tRNA (R03659, EC 6.1.1.10). Catalysed by methionyl-tRNA synthetase: metG (Q3Y49_16915).
- L-Methionyl-tRNA + 10-Formyltetrahydrofolate <=> Tetrahydrofolate + N-Formylmethionyl-tRNA (R03940, EC 2.1.2.9). Catalysed by methionyl-tRNA formyltransferase: fmt (Q3Y49_11680).
- L-Phenylalanine => L-Phenylalanyl-tRNA(Phe). ATP + L-Phenylalanine + tRNA(Phe) <=> AMP + Diphosphate + L-Phenylalanyl-tRNA(Phe) (R03660, EC 6.1.1.20). Catalysed by phenylalanyl-tRNA synthetase alpha chain: pheS (Q3Y49_05575); phenylalanyl-tRNA synthetase beta chain: pheT (Q3Y49_03065).
- L-Proline => L-Prolyl-tRNA(Pro). ATP + L-Proline + tRNA(Pro) <=> AMP + Diphosphate + L-Prolyl-tRNA(Pro) (R03661, EC 6.1.1.15). Catalysed by prolyl-tRNA synthetase: proS (Q3Y49_11740).
- L-Serine => L-Seryl-tRNA(Ser). ATP + L-Serine + tRNA(Ser) <=> AMP + Diphosphate + L-Seryl-tRNA(Ser) (R03662, EC 6.1.1.11). Catalysed by seryl-tRNA synthetase: serS (Q3Y49_07250).
- L-Threonine => L-Threonyl-tRNA(Thr). ATP + L-Threonine + tRNA(Thr) <=> AMP + Diphosphate + L-Threonyl-tRNA(Thr) (R03663, EC 6.1.1.3). Catalysed by threonyl-tRNA synthetase: thrS (Q3Y49_14955).
- L-Tryptophan => L-Tryptophanyl-tRNA(Trp). ATP + L-Tryptophan + tRNA(Trp) <=> AMP + Diphosphate + L-Tryptophanyl-tRNA(Trp) (R03664, EC 6.1.1.2). Catalysed by tryptophanyl-tRNA synthetase: trpS (Q3Y49_13500).
- L-Valine => L-Valyl-tRNA(Val). ATP + L-Valine + tRNA(Val) <=> AMP + Diphosphate + L-Valyl-tRNA(Val) (R03665, EC 6.1.1.9). Catalysed by valyl-tRNA synthetase: Q3Y49_16960.
- L-Aspartate => L-Aspartyl-tRNA(Asp). tRNA(Asp) + L-Aspartate + ATP <=> L-Aspartyl-tRNA(Asp) + Diphosphate + AMP (R05577, EC 6.1.1.12). Catalysed by aspartyl-tRNA synthetase: aspS (Q3Y49_02565).
- L-Glutamate => L-Glutamyl-tRNA(Glu). tRNA(Glu) + L-Glutamate + ATP <=> L-Glutamyl-tRNA(Glu) + Diphosphate + AMP (R05578, EC 6.1.1.17). Catalysed by glutamyl-tRNA synthetase: gltX (Q3Y49_04910).
- L-Serine => L-Seryl-tRNA(Sec). ATP + L-Serine + tRNA(Sec) <=> AMP + Diphosphate + L-Seryl-tRNA(Sec) (R08218, EC 6.1.1.11). Catalysed by seryl-tRNA synthetase: serS.

This pathway is Aminoacyl-tRNA biosynthesis - Marivirga harenae.
KEGG pathway mhaa00970
Class: Genetic Information Processing > Translation
